Organism: Sequoiadendron giganteum
Source: MapMan bin assignment (PLAZA 5.0)

Genes assigned to this bin (1):
- SEGI_20726

MapMan bin: Protein translocation > mitochondrion > inner mitochondrion membrane TIM translocation system > component Pam18
Identifier: 23.2.3.2
Parent bin: Protein translocation > mitochondrion > inner mitochondrion membrane TIM translocation system
